Fatty acid biosynthesis in Nocardioides immobilis

Class: Lipid metabolism. Proteins placed by automatic annotation (unreviewed entries).

Member: beta-ketoacyl-[acyl-carrier-protein] synthase III (EC 2.3.1.180). Genes: fabH (D0Z08_27290, A0A417XUM7)
  malonyl-[ACP] + acetyl-CoA + H(+) = 3-oxobutanoyl-[ACP] + CO2 + CoA [RHEA:12080]
Other members. Genes: acpP (D0Z08_27295, A0A417XU08)
